Organism: Helianthus annuus
Source: MapMan bin assignment (PLAZA 5.0)

Genes assigned to this bin (6):
HanXRQChr16g0513251, HanXRQChr13g0389281, HanXRQChr08g0207541, HanXRQChr01g0009371, HanXRQChr04g0106651, HanXRQChr13g0406391

MapMan bin: Protein homeostasis > ubiquitin-proteasome system > ubiquitin-fold protein deconjugation > ubiquitin deconjugation > OTU deubiquitinase activities > deubiquitinase (OTU3-4)
Identifier: 19.2.3.1.2.3
Parent bin: Protein homeostasis > ubiquitin-proteasome system > ubiquitin-fold protein deconjugation > ubiquitin deconjugation > OTU deubiquitinase activities
